FoF1-type ATP synthase in Achromobacter xylosoxidans A8

Genome GCF_000165835.1 (Betaproteobacteria); 8 of 12 orthologous groups present.

- AtpA, FoF1-type ATP synthase, alpha subunit (COG0056; EC 7.1.2.2): AXYL_RS01865 (WP_013391131.1, 513 aa)
- AtpD, FoF1-type ATP synthase, beta subunit (COG0055; EC 7.1.2.2): AXYL_RS01875 (WP_013391133.1, 466 aa)
- AtpG, FoF1-type ATP synthase, gamma subunit (COG0224; EC 7.1.2.2): AXYL_RS01870 (WP_013391132.1, 301 aa)
- AtpH, FoF1-type ATP synthase, delta subunit (COG0712; EC 7.1.2.2): AXYL_RS01860 (WP_013391130.1, 179 aa)
- AtpC, FoF1-type ATP synthase, epsilon subunit (COG0355; EC 7.1.2.2): AXYL_RS01880 (WP_013391134.1, 141 aa)
- AtpB, FoF1-type ATP synthase, membrane subunit a (COG0356; EC 7.1.2.2): AXYL_RS01845 (WP_013391128.1, 293 aa)
- AtpF, FoF1-type ATP synthase, membrane subunit b or b' (COG0711; EC 7.1.2.2): AXYL_RS01855 (WP_013391129.1, 156 aa)
- AtpE, FoF1-type ATP synthase, membrane subunit c/Archaeal/vacuolar-type H+-ATPase, subunit K (COG0636; EC 7.1.2.2): AXYL_RS01850 (WP_003815363.1, 80 aa)
Not found in this genome: AtpI (COG3312), AtpZ (COG5336), Atp1 (COG5756), AtpR (COG5757)
